Organism: Brassica oleracea
Source: PlantRegMap

Genes with the motif in their promoter (1548):
LOC106292201 LOC106292224 LOC106292239 LOC106292243 LOC106292277 LOC106292303 LOC106292395 LOC106292429 LOC106292438 LOC106292445 LOC106292454 LOC106292576 LOC106292588 LOC106292625 LOC106292674 LOC106292720 LOC106292795 LOC106292803 LOC106292850 LOC106292923 LOC106292967 LOC106293058 LOC106293094 LOC106293218 LOC106293283
LOC106293333 LOC106293352 LOC106293389 LOC106293392 LOC106293456 LOC106293590 LOC106293600 LOC106293633 LOC106293673 LOC106293674 LOC106293719 LOC106293735 LOC106293763 LOC106293779 LOC106293848 LOC106293850 LOC106293852 LOC106293910 LOC106293912 LOC106293924 LOC106293946 LOC106293960 LOC106294032 LOC106294055 LOC106294111
LOC106294121 LOC106294127 LOC106294139 LOC106294327 LOC106294349 LOC106294385 LOC106294517 LOC106294549 LOC106294606 LOC106294719 LOC106294720 LOC106294730 LOC106294792 LOC106294821 LOC106294848 LOC106294887 LOC106294893 LOC106294923 LOC106294933 LOC106295067 LOC106295138 LOC106295217 LOC106295239 LOC106295261 LOC106295279
LOC106295347 LOC106295387 LOC106295404 LOC106295433 LOC106295489 LOC106295511 LOC106295520 LOC106295560 LOC106295575 LOC106295667 LOC106295869 LOC106295879 LOC106295900 LOC106295910 LOC106295967 LOC106295971 LOC106296019 LOC106296038 LOC106296046 LOC106296094 LOC106296100 LOC106296139 LOC106296159 LOC106296181 LOC106296296
LOC106296299 LOC106296312 LOC106296317 LOC106296326 LOC106296420 LOC106296490 LOC106296493 LOC106296518 LOC106296597 LOC106296604 LOC106296674 LOC106296684 LOC106296690 LOC106296692 LOC106296860 LOC106296897 LOC106296900 LOC106297138 LOC106297208 LOC106297222 LOC106297229 LOC106297237 LOC106297252 LOC106297263 LOC106297275
LOC106297276 LOC106297301 LOC106297345 LOC106297346 LOC106297350 LOC106297388 LOC106297395 LOC106297400 LOC106297426 LOC106297442 LOC106297460 LOC106297503 LOC106297532 LOC106297551 LOC106297555 LOC106297602 LOC106297663 LOC106297688 LOC106297717 LOC106297724 LOC106297726 LOC106297751 LOC106297781 LOC106297809 LOC106297811
LOC106297818 LOC106297826 LOC106297834 LOC106297861 LOC106297877 LOC106297915 LOC106297920 LOC106297925 LOC106297961 LOC106298003 LOC106298015 LOC106298023 LOC106298025 LOC106298026 LOC106298061 LOC106298089 LOC106298098 LOC106298119 LOC106298121 LOC106298123 LOC106298151 LOC106298158 LOC106298186 LOC106298190 LOC106298207
LOC106298263 LOC106298470 LOC106298523 LOC106298577 LOC106298595 LOC106298679 LOC106298694 LOC106298734 LOC106298748 LOC106298799 LOC106298804 LOC106298842 LOC106298883 LOC106298890 LOC106298948 LOC106298984 LOC106299024 LOC106299055 LOC106299062 LOC106299067 LOC106299078 LOC106299111 LOC106299149 LOC106299161 LOC106299162
LOC106299199 LOC106299258 LOC106299279 LOC106299298 LOC106299312 LOC106299317 LOC106299328 LOC106299330 LOC106299337 LOC106299375 LOC106299406 LOC106299412 LOC106299456 LOC106299507 LOC106299514 LOC106299544 LOC106299597 LOC106299599 LOC106299636 LOC106299756 LOC106299761 LOC106299799 LOC106299823 LOC106299834 LOC106299839
LOC106299851 LOC106299866 LOC106299904 LOC106299931 LOC106299943 LOC106300023 LOC106300025 LOC106300077 LOC106300082 LOC106300139 LOC106300185 LOC106300187 LOC106300356 LOC106300386 LOC106300497 LOC106300600 LOC106300615 LOC106300625 LOC106300667 LOC106300700 LOC106300708 LOC106300724 LOC106300740 LOC106300797 LOC106300841
LOC106300871 LOC106300879 LOC106300909 LOC106300960 LOC106301012 LOC106301170 LOC106301179 LOC106301183 LOC106301205 LOC106301263 LOC106301290 LOC106301291 LOC106301365 LOC106301369 LOC106301412 LOC106301530 LOC106301569 LOC106301647 LOC106301652 LOC106301654 LOC106301746 LOC106301778 LOC106301807 LOC106301963 LOC106302108
LOC106302118 LOC106302183 LOC106302198 LOC106302203 LOC106302274 LOC106302277 LOC106302329 LOC106302366 LOC106302423 LOC106302433 LOC106302524 LOC106302593 LOC106302609 LOC106302612 LOC106302629 LOC106302632 LOC106302639 LOC106302647 LOC106302648 LOC106302650 LOC106302683 LOC106302684 LOC106302691 LOC106302728 LOC106302740
LOC106302742 LOC106302752 LOC106302763 LOC106302775 LOC106302776 LOC106302804 LOC106302805 LOC106302811 LOC106302831 LOC106302863 LOC106302882 LOC106302896 LOC106302908 LOC106302929 LOC106302934 LOC106302941 LOC106302947 LOC106302953 LOC106303029 LOC106303042 LOC106303058 LOC106303095 LOC106303100 LOC106303115 LOC106303134
LOC106303164 LOC106303166 LOC106303171 LOC106303178 LOC106303219 LOC106303259 LOC106303301 LOC106303302 LOC106303307 LOC106303364 LOC106303373 LOC106303473 LOC106303502 LOC106303507 LOC106303576 LOC106303583 LOC106303711 LOC106303798 LOC106303813 LOC106303828 LOC106303890 LOC106303892 LOC106303919 LOC106303971 LOC106303980
LOC106304015 LOC106304017 LOC106304019 LOC106304072 LOC106304074 LOC106304082 LOC106304108 LOC106304150 LOC106304166 LOC106304260 LOC106304264 LOC106304365 LOC106304389 LOC106304538 LOC106304613 LOC106304614 LOC106304616 LOC106304635 LOC106304676 LOC106304679 LOC106304693 LOC106304699 LOC106304712 LOC106304790 LOC106304794
LOC106304798 LOC106304815 LOC106304850 LOC106304852 LOC106304872 LOC106304877 LOC106304934 LOC106304941 LOC106305040 LOC106305044 LOC106305050 LOC106305051 LOC106305102 LOC106305114 LOC106305156 LOC106305199 LOC106305224 LOC106305244 LOC106305260 LOC106305275 LOC106305306 LOC106305315 LOC106305369 LOC106305379 LOC106305439
LOC106305457 LOC106305482 LOC106305521 LOC106305547 LOC106305549 LOC106305554 LOC106305576 LOC106305599 LOC106305607 LOC106305643 LOC106305725 LOC106305732 LOC106305736 LOC106305750 LOC106305752 LOC106305753 LOC106305811 LOC106305929 LOC106305937 LOC106306024 LOC106306153 LOC106306236 LOC106306294 LOC106306299 LOC106306480
LOC106306486 LOC106306607 LOC106306615 LOC106306622 LOC106306781 LOC106306786 LOC106306824 LOC106306867 LOC106306877 LOC106306914 LOC106306954 LOC106306986 LOC106307038 LOC106307062 LOC106307088 LOC106307094 LOC106307118 LOC106307187 LOC106307194 LOC106307262 LOC106307289 LOC106307300 LOC106307329 LOC106307365 LOC106307378
LOC106307382 LOC106307439 LOC106307440 LOC106307501 LOC106307532 LOC106307542 LOC106307569 LOC106307644 LOC106307653 LOC106307731 LOC106307768 LOC106307769 LOC106307816 LOC106307843 LOC106307888 LOC106307915 LOC106307921 LOC106307943 LOC106307967 LOC106307980 LOC106308063 LOC106308115 LOC106308124 LOC106308143 LOC106308150
LOC106308273 LOC106308302 LOC106308335 LOC106308366 LOC106308381 LOC106308385 LOC106308393 LOC106308401 LOC106308441 LOC106308555 LOC106308579 LOC106308594 LOC106308613 LOC106308615 LOC106308635 LOC106308652 LOC106308681 LOC106308708 LOC106308727 LOC106308777 LOC106308789 LOC106308791 LOC106308792 LOC106308806 LOC106308811
LOC106308839 LOC106308861 LOC106308864 LOC106308891 LOC106308927 LOC106308963 LOC106309017 LOC106309060 LOC106309064 LOC106309084 LOC106309099 LOC106309132 LOC106309161 LOC106309189 LOC106309205 LOC106309233 LOC106309259 LOC106309262 LOC106309270 LOC106309273 LOC106309278 LOC106309292 LOC106309306 LOC106309312 LOC106309317
LOC106309398 LOC106309418 LOC106309491 LOC106309597 LOC106309614 LOC106309655 LOC106309677 LOC106309696 LOC106309722 LOC106309803 LOC106309845 LOC106309855 LOC106309859 LOC106309907 LOC106309935 LOC106310010 LOC106310109 LOC106310140 LOC106310166 LOC106310251 LOC106310300 LOC106310306 LOC106310331 LOC106310492 LOC106310510
LOC106310574 LOC106310586 LOC106310624 LOC106310658 LOC106310689 LOC106310745 LOC106310753 LOC106310754 LOC106310840 LOC106310877 LOC106310897 LOC106310913 LOC106310918 LOC106310968 LOC106310973 LOC106310992 LOC106310995 LOC106311039 LOC106311090 LOC106311111 LOC106311116 LOC106311124 LOC106311141 LOC106311145 LOC106311192
LOC106311196 LOC106311212 LOC106311225 LOC106311332 LOC106311334 LOC106311360 LOC106311388 LOC106311396 LOC106311434 LOC106311498 LOC106311603 LOC106311687 LOC106311758 LOC106311899 LOC106311919 LOC106311963 LOC106312019 LOC106312024 LOC106312087 LOC106312114 LOC106312163 LOC106312235 LOC106312285 LOC106312340 LOC106312443
LOC106312576 LOC106312578 LOC106312580 LOC106312591 LOC106312648 LOC106312693 LOC106312694 LOC106312759 LOC106312787 LOC106312899 LOC106312984 LOC106312999 LOC106313004 LOC106313153 LOC106313165 LOC106313283 LOC106313285 LOC106313307 LOC106313311 LOC106313334 LOC106313343 LOC106313344 LOC106313438 LOC106313510 LOC106313665
LOC106313771 LOC106313784 LOC106313796 LOC106313856 LOC106313927 LOC106313941 LOC106313957 LOC106313960 LOC106313992 LOC106314010 LOC106314062 LOC106314063 LOC106314111 LOC106314155 LOC106314205 LOC106314250 LOC106314261 LOC106314267 LOC106314279 LOC106314339 LOC106314383 LOC106314394 LOC106314397 LOC106314417 LOC106314452
LOC106314500 LOC106314536 LOC106314543 LOC106314544 LOC106314572 LOC106314580 LOC106314603 LOC106314644 LOC106314665 LOC106314709 LOC106314725 LOC106314756 LOC106314810 LOC106314843 LOC106314885 LOC106314887 LOC106314970 LOC106315000 LOC106315009 LOC106315015 LOC106315197 LOC106315201 LOC106315221 LOC106315279 LOC106315292
LOC106315307 LOC106315318 LOC106315351 LOC106315382 LOC106315403 LOC106315437 LOC106315457 LOC106315516 LOC106315668 LOC106315702 LOC106315731 LOC106315767 LOC106315889 LOC106315925 LOC106315938 LOC106315965 LOC106316075 LOC106316099 LOC106316100 LOC106316119 LOC106316152 LOC106316218 LOC106316220 LOC106316242 LOC106316251
LOC106316252 LOC106316277 LOC106316301 LOC106316335 LOC106316416 LOC106316439 LOC106316453 LOC106316467 LOC106316624 LOC106316626 LOC106316648 LOC106316661 LOC106316690 LOC106316734 LOC106316849 LOC106316943 LOC106316944 LOC106316999 LOC106317013 LOC106317035 LOC106317042 LOC106317073 LOC106317124 LOC106317133 LOC106317138
LOC106317159 LOC106317169 LOC106317181 LOC106317202 LOC106317356 LOC106317360 LOC106317391 LOC106317412 LOC106317445 LOC106317546 LOC106317559 LOC106317564 LOC106317587 LOC106317597 LOC106317656 LOC106317694 LOC106317731 LOC106317732 LOC106317750 LOC106317765 LOC106317823 LOC106317839 LOC106317841 LOC106317853 LOC106317859
LOC106317875 LOC106317907 LOC106318039 LOC106318200 LOC106318267 LOC106318275 LOC106318282 LOC106318311 LOC106318396 LOC106318430 LOC106318553 LOC106318591 LOC106318592 LOC106318619 LOC106318628 LOC106318655 LOC106318700 LOC106318738 LOC106318739 LOC106318752 LOC106318772 LOC106318792 LOC106318808 LOC106318880 LOC106318964
LOC106318999 LOC106319005 LOC106319043 LOC106319112 LOC106319147 LOC106319211 LOC106319223 LOC106319282 LOC106319386 LOC106319388 LOC106319421 LOC106319471 LOC106319485 LOC106319703 LOC106319724 LOC106319743 LOC106319779 LOC106319829 LOC106319834 LOC106319843 LOC106319867 LOC106319882 LOC106319898 LOC106319914 LOC106319939
LOC106319974 LOC106319975 LOC106319984 LOC106320001 LOC106320043 LOC106320060 LOC106320064 LOC106320099 LOC106320101 LOC106320183 LOC106320186 LOC106320237 LOC106320253 LOC106320262 LOC106320270 LOC106320332 LOC106320339 LOC106320349 LOC106320351 LOC106320360 LOC106320369 LOC106320373 LOC106320400 LOC106320409 LOC106320423
LOC106320442 LOC106320462 LOC106320495 LOC106320504 LOC106320547 LOC106320600 LOC106320650 LOC106320651 LOC106320759 LOC106320806 LOC106320825 LOC106320826 LOC106320837 LOC106320840 LOC106320855 LOC106320864 LOC106320895 LOC106320939 LOC106320975 LOC106321002 LOC106321011 LOC106321018 LOC106321034 LOC106321161 LOC106321299
LOC106321344 LOC106321370 LOC106321476 LOC106321525 LOC106321538 LOC106321551 LOC106321580 LOC106321601 LOC106321609 LOC106321620 LOC106321641 LOC106321777 LOC106321859 LOC106321865 LOC106321882 LOC106321885 LOC106321888 LOC106321889 LOC106321942 LOC106321980 LOC106322120 LOC106322124 LOC106322257 LOC106322307 LOC106322451
LOC106322461 LOC106322507 LOC106322620 LOC106322661 LOC106322665 LOC106322706 LOC106322897 LOC106322924 LOC106322934 LOC106323010 LOC106323020 LOC106323027 LOC106323070 LOC106323106 LOC106323156 LOC106323168 LOC106323187 LOC106323195 LOC106323220 LOC106323223 LOC106323224 LOC106323383 LOC106323384 LOC106323429 LOC106323434
LOC106323435 LOC106323446 LOC106323462 LOC106323464 LOC106323478 LOC106323491 LOC106323532 LOC106323540 LOC106323668 LOC106323681 LOC106323682 LOC106323684 LOC106323686 LOC106323696 LOC106323746 LOC106323785 LOC106323809 LOC106323810 LOC106323833 LOC106323841 LOC106323879 LOC106323888 LOC106323909 LOC106323923 LOC106323929
LOC106324080 LOC106324128 LOC106324137 LOC106324138 LOC106324159 LOC106324190 LOC106324191 LOC106324197 LOC106324247 LOC106324299 LOC106324310 LOC106324347 LOC106324348 LOC106324352 LOC106324397 LOC106324429 LOC106324456 LOC106324459 LOC106324473 LOC106324485 LOC106324572 LOC106324586 LOC106324595 LOC106324604 LOC106324632
LOC106324656 LOC106324701 LOC106324721 LOC106324947 LOC106324953 LOC106324963 LOC106325036 LOC106325312 LOC106325315 LOC106325339 LOC106325420 LOC106325446 LOC106325451 LOC106325514 LOC106325538 LOC106325595 LOC106325606 LOC106325634 LOC106325670 LOC106325733 LOC106325767 LOC106325806 LOC106325932 LOC106325956 LOC106325975
LOC106326013 LOC106326017 LOC106326043 LOC106326052 LOC106326093 LOC106326164 LOC106326169 LOC106326215 LOC106326223 LOC106326270 LOC106326336 LOC106326355 LOC106326357 LOC106326369 LOC106326479 LOC106326499 LOC106326558 LOC106326569 LOC106326603 LOC106326640 LOC106326714 LOC106326802 LOC106326803 LOC106326804 LOC106326819
LOC106326825 LOC106326851 LOC106326858 LOC106326965 LOC106326996 LOC106327024 LOC106327080 LOC106327081 LOC106327122 LOC106327260 LOC106327294 LOC106327315 LOC106327353 LOC106327390 LOC106327455 LOC106327466 LOC106327570 LOC106327575 LOC106327584 LOC106327601 LOC106327654 LOC106327732 LOC106327736 LOC106327755 LOC106327770
LOC106327827 LOC106327881 LOC106327882 LOC106327922 LOC106327957 LOC106327982 LOC106328050 LOC106328095 LOC106328140 LOC106328370 LOC106328443 LOC106328467 LOC106328479 LOC106328517 LOC106328634 LOC106328650 LOC106328732 LOC106328733 LOC106328793 LOC106328909 LOC106328925 LOC106328951 LOC106328981 LOC106329051 LOC106329052
LOC106329064 LOC106329162 LOC106329221 LOC106329268 LOC106329273 LOC106329301 LOC106329379 LOC106329400 LOC106329403 LOC106329423 LOC106329468 LOC106329562 LOC106329599 LOC106329632 LOC106329670 LOC106329693 LOC106329712 LOC106329748 LOC106329756 LOC106329764 LOC106329776 LOC106329784 LOC106329838 LOC106329905 LOC106329949
LOC106329956 LOC106330069 LOC106330070 LOC106330107 LOC106330111 LOC106330131 LOC106330159 LOC106330162 LOC106330165 LOC106330172 LOC106330177 LOC106330189 LOC106330198 LOC106330199 LOC106330247 LOC106330251 LOC106330255 LOC106330263 LOC106330306 LOC106330310 LOC106330362 LOC106330366 LOC106330381 LOC106330403 LOC106330414
LOC106330429 LOC106330473 LOC106330476 LOC106330519 LOC106330567 LOC106330590 LOC106330617 LOC106330639 LOC106330642 LOC106330675 LOC106330686 LOC106330700 LOC106330775 LOC106330780 LOC106330787 LOC106330825 LOC106330859 LOC106330871 LOC106330880 LOC106330886 LOC106330901 LOC106330940 LOC106330972 LOC106331014 LOC106331036
LOC106331037 LOC106331043 LOC106331050 LOC106331061 LOC106331105 LOC106331110 LOC106331131 LOC106331133 LOC106331153 LOC106331189 LOC106331217 LOC106331232 LOC106331252 LOC106331309 LOC106331329 LOC106331349 LOC106331394 LOC106331405 LOC106331408 LOC106331414 LOC106331418 LOC106331430 LOC106331449 LOC106331506 LOC106331556
LOC106331566 LOC106331636 LOC106331647 LOC106331656 LOC106331685 LOC106331731 LOC106331741 LOC106331742 LOC106331777 LOC106331780 LOC106331964 LOC106331995 LOC106332056 LOC106332092 LOC106332249 LOC106332270 LOC106332271 LOC106332282 LOC106332289 LOC106332367 LOC106332418 LOC106332440 LOC106332469 LOC106332505 LOC106332549
LOC106332583 LOC106332589 LOC106332696 LOC106332710 LOC106332847 LOC106332891 LOC106332928 LOC106332936 LOC106332979 LOC106332991 LOC106333005 LOC106333145 LOC106333272 LOC106333293 LOC106333351 LOC106333362 LOC106333366 LOC106333386 LOC106333444 LOC106333445 LOC106333546 LOC106333557 LOC106333577 LOC106333583 LOC106333620
LOC106333646 LOC106333655 LOC106333678 LOC106333693 LOC106333710 LOC106333747 LOC106333753 LOC106333756 LOC106333799 LOC106333827 LOC106333830 LOC106333854 LOC106333928 LOC106333972 LOC106333986 LOC106334053 LOC106334057 LOC106334067 LOC106334124 LOC106334131 LOC106334171 LOC106334180 LOC106334306 LOC106334330 LOC106334347
LOC106334349 LOC106334364 LOC106334410 LOC106334421 LOC106334532 LOC106334553 LOC106334567 LOC106334588 LOC106334615 LOC106334655 LOC106334683 LOC106334693 LOC106334718 LOC106334782 LOC106334808 LOC106334834 LOC106334850 LOC106334852 LOC106334859 LOC106334867 LOC106334878 LOC106334882 LOC106334898 LOC106334926 LOC106334934
LOC106334960 LOC106334964 LOC106335034 LOC106335143 LOC106335167 LOC106335179 LOC106335297 LOC106335300 LOC106335308 LOC106335353 LOC106335404 LOC106335419 LOC106335455 LOC106335496 LOC106335558 LOC106335616 LOC106335665 LOC106335677 LOC106335678 LOC106335692 LOC106335723 LOC106335727 LOC106335734 LOC106335752 LOC106335780
LOC106335819 LOC106335825 LOC106335826 LOC106335840 LOC106335886 LOC106335977 LOC106336016 LOC106336017 LOC106336023 LOC106336131 LOC106336153 LOC106336175 LOC106336289 LOC106336313 LOC106336323 LOC106336458 LOC106336495 LOC106336533 LOC106336535 LOC106336564 LOC106336757 LOC106336759 LOC106336794 LOC106336923 LOC106336935
LOC106336938 LOC106337006 LOC106337008 LOC106337013 LOC106337026 LOC106337085 LOC106337097 LOC106337103 LOC106337147 LOC106337189 LOC106337273 LOC106337318 LOC106337323 LOC106337392 LOC106337396 LOC106337413 LOC106337419 LOC106337445 LOC106337448 LOC106337467 LOC106337499 LOC106337547 LOC106337637 LOC106337708 LOC106337710
LOC106337727 LOC106337735 LOC106337744 LOC106337812 LOC106337840 LOC106337868 LOC106337909 LOC106337910 LOC106337970 LOC106337985 LOC106338027 LOC106338056 LOC106338108 LOC106338258 LOC106338287 LOC106338325 LOC106338338 LOC106338344 LOC106338345 LOC106338388 LOC106338482 LOC106338486 LOC106338487 LOC106338497 LOC106338500
LOC106338531 LOC106338532 LOC106338538 LOC106338547 LOC106338554 LOC106338560 LOC106338578 LOC106338581 LOC106338593 LOC106338594 LOC106338619 LOC106338663 LOC106338676 LOC106338677 LOC106338744 LOC106338780 LOC106338799 LOC106338808 LOC106338848 LOC106338892 LOC106338918 LOC106338940 LOC106338945 LOC106338946 LOC106338955
LOC106338962 LOC106338963 LOC106338992 LOC106339032 LOC106339084 LOC106339095 LOC106339165 LOC106339184 LOC106339190 LOC106339196 LOC106339253 LOC106339255 LOC106339257 LOC106339308 LOC106339435 LOC106339454 LOC106339459 LOC106339460 LOC106339578 LOC106339737 LOC106339801 LOC106339822 LOC106339862 LOC106339870 LOC106339889
LOC106339917 LOC106339955 LOC106339967 LOC106340073 LOC106340081 LOC106340092 LOC106340175 LOC106340244 LOC106340261 LOC106340292 LOC106340307 LOC106340338 LOC106340350 LOC106340365 LOC106340410 LOC106340443 LOC106340455 LOC106340494 LOC106340540 LOC106340647 LOC106340784 LOC106340847 LOC106340870 LOC106340883 LOC106340891
LOC106340892 LOC106340910 LOC106341000 LOC106341020 LOC106341053 LOC106341123 LOC106341127 LOC106341173 LOC106341176 LOC106341186 LOC106341280 LOC106341287 LOC106341307 LOC106341340 LOC106341442 LOC106341471 LOC106341515 LOC106341530 LOC106341726 LOC106341773 LOC106341910 LOC106341951 LOC106342045 LOC106342098 LOC106342163
LOC106342197 LOC106342207 LOC106342223 LOC106342294 LOC106342295 LOC106342402 LOC106342520 LOC106342528 LOC106342536 LOC106342567 LOC106342580 LOC106342610 LOC106342650 LOC106342700 LOC106342711 LOC106342821 LOC106342938 LOC106343006 LOC106343209 LOC106343293 LOC106343308 LOC106343316 LOC106343319 LOC106343322 LOC106343383
LOC106343387 LOC106343416 LOC106343487 LOC106343527 LOC106343545 LOC106343590 LOC106343605 LOC106343680 LOC106343682 LOC106343803 LOC106343819 LOC106343841 LOC106343844 LOC106343876 LOC106343889 LOC106343896 LOC106343900 LOC106343921 LOC106343971 LOC106344009 LOC106344041 LOC106344046 LOC106344062 LOC106344175 LOC106344264
LOC106344281 LOC106344308 LOC106344410 LOC106344419 LOC106344428 LOC106344431 LOC106344457 LOC106344462 LOC106344491 LOC106344547 LOC106344560 LOC106344607 LOC106344620 LOC106344712 LOC106344718 LOC106344719 LOC106344738 LOC106344753 LOC106344769 LOC106344771 LOC106344824 LOC106344846 LOC106345000 LOC106345001 LOC106345012
LOC106345030 LOC106345037 orf100b orf123 TRNAA-CGC TRNAA-UGC TRNAC-GCA TRNAD-GUC TRNAK-CUU TRNAK-UUU TRNAL-AAG TRNAL-UAG TRNAM-CAU TRNAP-UGG TRNAR-ACG TRNAR-UCG TRNAR-UCU TRNAS-UGA TRNAT-CGU TRNAT-UGU TRNAV-AAC TRNAV-CAC TRNAW-CCA

Regulon: LOC106343522 targets
